Limonene and pinene degradation - Dermabacter vaginalis
KEGG pathway dva00903
Organism: Dermabacter vaginalis (Prokaryotes > Bacteria > Actinomycetota > Dermabacter)
Projected from a reference pathway through KEGG orthologs, so not all of it need apply to this organism.
Only part of this genome's gene assignments is listed here.
Class: Metabolism > Metabolism of terpenoids and polyketides

[Reactions]
  (3S,6R)-6-Isopropenyl-3-methyl-2-oxo-oxepanone => (5R)-6-Hydroxy-5-isopropenyl-2-methylhexanoate. (3S,6R)-6-Isopropenyl-3-methyl-2-oxo-oxepanone + H2O <=> (5R)-6-Hydroxy-5-isopropenyl-2-methylhexanoate (R06391, EC 3.1.1.83). Catalysed by epsilon-lactone hydrolase: DAD186_19960.
  (4R,7R)-4-Isopropenyl-7-methyl-2-oxo-oxepanone => (3R)-6-Hydroxy-3-isopropenyl-heptanoate. (4R,7R)-4-Isopropenyl-7-methyl-2-oxo-oxepanone + H2O <=> (3R)-6-Hydroxy-3-isopropenyl-heptanoate (R06390, EC 3.1.1.83). Catalysed by epsilon-lactone hydrolase: DAD186_19960.
  (3S,6S)-6-Isopropenyl-3-methyl-2-oxo-oxepanone => (5S)-6-Hydroxy-5-isopropenyl-2-methylhexanoate. (3S,6S)-6-Isopropenyl-3-methyl-2-oxo-oxepanone + H2O <=> (5S)-6-Hydroxy-5-isopropenyl-2-methylhexanoate (R06393, EC 3.1.1.83). Catalysed by epsilon-lactone hydrolase: DAD186_19960.
  (4S,7R)-4-Isopropenyl-7-methyl-2-oxo-oxepanone => (3S)-6-Hydroxy-3-isopropenyl-heptanoate. (4S,7R)-4-Isopropenyl-7-methyl-2-oxo-oxepanone + H2O <=> (3S)-6-Hydroxy-3-isopropenyl-heptanoate (R06392, EC 3.1.1.83). Catalysed by epsilon-lactone hydrolase: DAD186_19960.
